MapMan bin: DNA damage response > nonhomologous end-joining (NHEJ) repair > Ku70-Ku80 helicase complex
Species: Allium sativum
Database: MapMan bin assignment (PLAZA 5.0)
Identifier: 14.4.1
Parent bin: DNA damage response > nonhomologous end-joining (NHEJ) repair
Child terms with annotated genes: DNA damage response > nonhomologous end-joining (NHEJ) repair > Ku70-Ku80 helicase complex > component KU70 (1); DNA damage response > nonhomologous end-joining (NHEJ) repair > Ku70-Ku80 helicase complex > component KU80 (1)

DNA damage response > nonhomologous end-joining (NHEJ) repair > Ku70-Ku80 helicase complex > component KU70 (1):
- Asa7G02543

DNA damage response > nonhomologous end-joining (NHEJ) repair > Ku70-Ku80 helicase complex > component KU80 (1):
Asa5G00982
